Putrescine degradation in Austrofundulus limnaeus

Class: Amine and polyamine degradation. Proteins placed by automatic annotation (unreviewed entries).

Sub-pathway: N-acetylputrescine from putrescine
Step 1 of 1: diamine N-acetyltransferase (EC 2.3.1.57). Genes: LOC106526131 (A0A2I4C7Y1), LOC106531843 (A0A2I4CTA8)
  an alkane-alpha,omega-diamine + acetyl-CoA = an N-acetylalkane-alpha,omega-diamine + CoA + H(+) [RHEA:11116]
  spermidine + acetyl-CoA = N(1)-acetylspermidine + CoA + H(+) [RHEA:28150]
  spermine + acetyl-CoA = N(1)-acetylspermine + CoA + H(+) [RHEA:33099]
